Entner-Doudoroff pathway in Lentisphaeria bacterium

Genome GCA_022009855.1 (Other_Bacteria); 1 of 1 orthologous groups present.

- Eda, 2-keto-3-deoxy-6-phosphogluconate aldolase (COG0800; EC 4.1.2.14): L6W00_03750 (UKI32688.1, 214 aa), L6W00_07195 (UKI33250.1, 199 aa), L6W00_09910 (UKI33703.1, 206 aa), L6W00_25110 (UKI31086.1, 202 aa)
